Mycobacterium avium subsp. paratuberculosis MAPK_JB16/15
========================================================

Carbohydrate-active enzymes of this genome, by CAZy family (locus or protein name [GenBank protein]).
Taxonomy ID: 1770
Lineage: cellular organisms; Bacteria; Bacillati; Actinomycetota; Actinomycetes; Mycobacteriales; Mycobacteriaceae; Mycobacterium; Mycobacterium avium complex (MAC); Mycobacterium avium
Glycoside Hydrolases (GH) in 39 proteins; GlycosylTransferases (GT) in 50 proteins; Carbohydrate Esterases (CE) in 19 proteins; Carbohydrate-Binding Modules (CBM) in 5 proteins

GH3
  EGM64_22240 [AZB15805.1]
  EGM64_21930 [AZB15749.1]
GH5
  EGM64_04295 [AZB12692.1]
  EGM64_13120 [AZB14227.1]
GH6
  EGM64_04270 [AZB12688.1]
GH13
  EGM64_15545 [AZB14644.1]
  EGM64_09470 (TreY) [AZB13588.1]
  EGM64_11120 [AZB13879.1]
  EGM64_21445 (TreS) [AZB16254.1]
GH15
  EGM64_14420 [AZB14447.1]
  EGM64_10075 [AZB13689.1]
GH16
  EGM64_11510 [AZB13947.1]
  EGM64_02595 [AZB12397.1]
GH38
  EGM64_00880 [AZB12108.1]
GH57
  EGM64_18945 [AZB15225.1]
GH65
  EGM64_21250 [AZB15625.1]
GH76
  EGM64_02280 [AZB12349.1]
GH77
  EGM64_10680 (MalQ) [AZB13798.1]
GH92
  EGM64_01125 [AZB12148.1]
GH172
  EGM64_04595 [AZB12742.1]
GH176
  EGM64_07190 [AZB13201.1]
GH178
  EGM64_11530 [AZB13951.1]
GH183
  EGM64_07240 [AZB16036.1]
  EGM64_04425 [AZB12715.1]
  EGM64_04290 [AZB12691.1]
GHnc
  EGM64_22810 [AZB15899.1]
  EGM64_07035 [AZB13173.1]
  EGM64_14705 [AZB14497.1]
  EGM64_16180 [AZB14754.1]
  EGM64_18660 [AZB15175.1]
  EGM64_05880 [AZB12963.1]
  EGM64_11220 [AZB13897.1]
  EGM64_08000 [AZB16048.1]
  EGM64_15050 [AZB14553.1]
  EGM64_11545 [AZB13954.1]
GT1
  EGM64_11580 [AZB13961.1]
  EGM64_07835 (fragment) [AZB13312.1]
  EGM64_17910 [AZB15046.1]
  EGM64_02825 [AZB12439.1]
  EGM64_07830 (fragment) [AZB13311.1]
  EGM64_19515 [AZB15322.1]
  EGM64_17805 [AZB16195.1]
GT2
  EGM64_05110 [AZB12828.1]
  EGM64_04045 [AZB12655.1]
  EGM64_01360 [AZB12184.1]
  EGM64_19965 [AZB15400.1]
  EGM64_00700 (MftF) [AZB12073.1]
  EGM64_19950 [AZB15397.1]
  EGM64_12255 [AZB14079.1]
  EGM64_03900 [AZB12628.1]
  EGM64_20660 (fragment) [AZB16243.1]
GT4
  EGM64_01665 (MshA) [AZB12236.1]
  EGM64_11540 [AZB13953.1]
  EGM64_19860 [AZB15380.1]
  EGM64_07185 [AZB13200.1]
  EGM64_22120 [AZB15782.1]
  EGM64_01265 [AZB12168.1]
  EGM64_19945 [AZB15396.1]
  EGM64_07805 [AZB13307.1]
  EGM64_18950 [AZB15226.1]
  EGM64_13510 [AZB14292.1]
  EGM64_17010 [AZB14895.1]
  EGM64_16245 (GlgA) [AZB16167.1]
  EGM64_12890 [AZB14186.1]
  EGM64_07845 [AZB13314.1]
GT20
  EGM64_05810 [AZB12952.1]
GT28
  EGM64_12745 (MurG) [AZB14159.1]
GT35
  EGM64_15540 [AZB14643.1]
GT39
  EGM64_07750 [AZB13296.1]
GT51
  EGM64_04890 [AZB12793.1]
  EGM64_03155 [AZB12498.1]
GT53
  EGM64_03980 [AZB12643.1]
  EGM64_04005 [AZB12648.1]
  EGM64_03985 [AZB12644.1]
GT81
  EGM64_16270 [AZB14769.1]
GT83
  EGM64_02590 [AZB12396.1]
  EGM64_09830 [AZB13651.1]
GT85
  EGM64_04010 [AZB12649.1]
GT87
  EGM64_16555 [AZB14813.1]
  EGM64_12855 [AZB14180.1]
GT89
  EGM64_03915 [AZB12631.1]
GT119
  EGM64_12750 (FtsW) [AZB14160.1]
  EGM64_02900 [AZB12454.1]
GTnc
  EGM64_07840 [AZB13313.1]
  EGM64_19940 [AZB15395.1]
CE1
  EGM64_21460 [AZB15663.1]
  EGM64_11230 [AZB13899.1]
  EGM64_03920 [AZB12632.1]
  EGM64_03925 [AZB15986.1]
CE4
  EGM64_16930 [AZB14880.1]
CE5
  EGM64_14890 [AZB14526.1]
  EGM64_13380 [AZB14268.1]
  EGM64_00290 [AZB11995.1]
  EGM64_11520 [AZB13949.1]
  EGM64_04565 [AZB12737.1]
  EGM64_11610 [AZB13966.1]
  EGM64_21270 [AZB15628.1]
  EGM64_00295 [AZB11996.1]
  EGM64_10560 [AZB13776.1]
  EGM64_20915 [AZB16246.1]
CE9
  EGM64_21030 [AZB15586.1]
  EGM64_21035 (fragment) [AZB16250.1]
CE14
  EGM64_16500 [AZB16176.1]
  EGM64_08220 (McA) [AZB13374.1]
CBM2
  EGM64_11755 [AZB13994.1]
CBM48+GH13
  EGM64_15550 (GlgB) [AZB14645.1]
  EGM64_09475 (GlgX) [AZB13589.1]
  EGM64_09465 (TreZ) [AZB13587.1]
  EGM64_20035 (GlgX) [AZB15413.1]